Entner-Doudoroff pathway in Azospirillum brasilense Sp 7

Genome GCF_001315015.1 (Alphaproteobacteria); 1 of 1 orthologous groups present.

- Eda, 2-keto-3-deoxy-6-phosphogluconate aldolase (COG0800; EC 4.1.2.14): AMK58_RS22740 (WP_035679533.1, 216 aa), AMK58_RS26155 (WP_014199635.1, 211 aa)
  2-dehydro-3-deoxy-6-phospho-D-gluconate = D-glyceraldehyde 3-phosphate + pyruvate
